# Biosynthesis of various plant secondary metabolites - Bradyrhizobium xenonodulans
KEGG pathway bxn00999
Organism: Bradyrhizobium xenonodulans (Prokaryotes > Bacteria > Alphaproteobacteria > Bradyrhizobium)
Projected from a reference pathway through KEGG orthologs, so not all of it need apply to this organism.
Only part of this genome's gene assignments is listed here.
Class: Metabolism > Biosynthesis of other secondary metabolites

Reactions:
* L-Methionine => S-Adenosyl-L-methionine. Orthophosphate + Diphosphate + S-Adenosyl-L-methionine <=> ATP + L-Methionine + H2O (R00177, EC 2.5.1.6). Catalysed by S-adenosylmethionine synthetase: metK (I3J27_25715).
